# RNA biosynthesis > transcriptional regulation > WRKY transcription factor activity > WRKY-regulatory transcriptional co-factor (VQ)

Organism: Magnolia biondii
Source: MapMan bin assignment (PLAZA 5.0)

Genes assigned to this bin (4):
- MBI06_g23078_MAGBIO
- MBI05_g05602_MAGBIO
- MBI07_g30195_MAGBIO
- MBI04_g23601_MAGBIO

Identifier: 15.5.22.2
Parent bin: RNA biosynthesis > transcriptional regulation > WRKY transcription factor activity
